A KEGG organism pathway
Organism: Leptodesmis sichuanensis (Prokaryotes > Bacteria > Cyanobacteriota > Leptodesmis)
Genes are placed on KEGG's reference pathway by orthology. The organism may not use every step.

Reaction sequence 1
1. alpha-D-Glucose => alpha-D-Glucose 6-phosphate. ATP + alpha-D-Glucose <=> ADP + alpha-D-Glucose 6-phosphate (R01786, EC 2.7.1.2). Catalysed by glucokinase: KIK02_00490; glucokinase: KIK02_14215. Alternatively: Polyphosphate + alpha-D-Glucose <=> Polyphosphate + alpha-D-Glucose 6-phosphate (R02189, EC 2.7.1.63). Catalysed by polyphosphate glucokinase: KIK02_07030.
2. alpha-D-Glucose 6-phosphate <=> D-Fructose 6-phosphate (R13199, EC 5.3.1.9). Catalysed by glucose-6-phosphate isomerase: KIK02_00495.
3. D-Fructose 6-phosphate => D-Fructose 1,6-bisphosphate. ATP + D-Fructose 6-phosphate <=> ADP + D-Fructose 1,6-bisphosphate (R00756, EC 2.7.1.11). Catalysed by ATP-dependent phosphofructokinase / diphosphate-dependent phosphofructokinase: KIK02_08900, KIK02_12010, KIK02_20980.
4. D-Fructose 1,6-bisphosphate <=> Glycerone phosphate + D-Glyceraldehyde 3-phosphate (R01068, EC 4.1.2.13). Catalysed by fructose-bisphosphate aldolase, class II: fba (KIK02_02215).
5. Glycerone phosphate <=> D-Glyceraldehyde 3-phosphate. D-Glyceraldehyde 3-phosphate <=> Glycerone phosphate (R01015, EC 5.3.1.1). Catalysed by triosephosphate isomerase (TIM): tpiA (KIK02_17990).
6. D-Glyceraldehyde 3-phosphate <=> 3-Phospho-D-glyceroyl phosphate. D-Glyceraldehyde 3-phosphate + Orthophosphate + NAD+ <=> 3-Phospho-D-glyceroyl phosphate + NADH + H+ (R01061, EC 1.2.1.12, 1.2.1.59). Catalysed by glyceraldehyde 3-phosphate dehydrogenase (phosphorylating): gap (KIK02_00505); glyceraldehyde-3-phosphate dehydrogenase (NAD(P)+) (phosphorylating): KIK02_14375. Alternatively: D-Glyceraldehyde 3-phosphate + Orthophosphate + NADP+ <=> 3-Phospho-D-glyceroyl phosphate + NADPH + H+ (R01063, EC 1.2.1.59). Catalysed by glyceraldehyde-3-phosphate dehydrogenase (NAD(P)+) (phosphorylating): KIK02_14375.
7. 3-Phospho-D-glyceroyl phosphate <=> 3-Phospho-D-glycerate. ATP + 3-Phospho-D-glycerate <=> ADP + 3-Phospho-D-glyceroyl phosphate (R01512, EC 2.7.2.3). Catalysed by phosphoglycerate kinase: KIK02_05695.
8. 3-Phospho-D-glycerate <=> 2-Phospho-D-glycerate. 2-Phospho-D-glycerate <=> 3-Phospho-D-glycerate (R01518, EC 5.4.2.12). Catalysed by 2,3-bisphosphoglycerate-independent phosphoglycerate mutase: gpmI (KIK02_02045).
9. 2-Phospho-D-glycerate <=> Phosphoenolpyruvate. 2-Phospho-D-glycerate <=> Phosphoenolpyruvate + H2O (R00658, EC 4.2.1.11). Catalysed by enolase 1/2/3: eno (KIK02_10235).
10. Phosphoenolpyruvate => Pyruvate. ATP + Pyruvate <=> ADP + Phosphoenolpyruvate (R00200, EC 2.7.1.40). Catalysed by pyruvate kinase: pyk (KIK02_04090), pyk (KIK02_04760), KIK02_11025.

Reaction sequence 2
1. Oxaloacetate => Phosphoenolpyruvate. ATP + Oxaloacetate <=> ADP + Phosphoenolpyruvate + CO2 (R00341, EC 4.1.1.49). Catalysed by phosphoenolpyruvate carboxykinase (ATP): pckA (KIK02_12080).
2. Phosphoenolpyruvate <=> 2-Phospho-D-glycerate. Reaction R00658 (eno), as in step 9 of reaction sequence 1.
3. 2-Phospho-D-glycerate <=> 3-Phospho-D-glycerate. Reaction R01518 (gpmI), as in step 8 of reaction sequence 1.
4. 3-Phospho-D-glycerate <=> 3-Phospho-D-glyceroyl phosphate. Reaction R01512 (KIK02_05695), as in step 7 of reaction sequence 1.
5. 3-Phospho-D-glyceroyl phosphate <=> D-Glyceraldehyde 3-phosphate. Reaction R01061 (gap, KIK02_14375), as in step 6 of reaction sequence 1. Alternatively: Reaction R01063 (KIK02_14375), as in step 6 of reaction sequence 1.
6. D-Glyceraldehyde 3-phosphate <=> Glycerone phosphate. Reaction R01015 (tpiA), as in step 5 of reaction sequence 1.
7. Glycerone phosphate + D-Glyceraldehyde 3-phosphate <=> D-Fructose 1,6-bisphosphate. Reaction R01068 (fba), as in step 4 of reaction sequence 1.
8. D-Fructose 1,6-bisphosphate => D-Fructose 6-phosphate. D-Fructose 1,6-bisphosphate + H2O <=> D-Fructose 6-phosphate + Orthophosphate (R00762, EC 3.1.3.11). Catalysed by fructose-1,6-bisphosphatase I: fbp (KIK02_18960); fructose-1,6-bisphosphatase II / sedoheptulose-1,7-bisphosphatase: glpX (KIK02_23185).

Reaction sequence 3
1. Pyruvate + Thiamin diphosphate => 2-(alpha-Hydroxyethyl)thiamine diphosphate. Pyruvate + Thiamin diphosphate <=> 2-(alpha-Hydroxyethyl)thiamine diphosphate + CO2 (R00014, EC 1.2.4.1). Catalysed by pyruvate dehydrogenase E1 component subunit alpha: pdhA (KIK02_16540); pyruvate dehydrogenase E1 component subunit beta: KIK02_19500.
2. 2-(alpha-Hydroxyethyl)thiamine diphosphate + Enzyme N6-(lipoyl)lysine <=> [Dihydrolipoyllysine-residue acetyltransferase] S-acetyldihydrolipoyllysine + Thiamin diphosphate (R03270, EC 1.2.4.1). Catalysed by pyruvate dehydrogenase E1 component subunit alpha: pdhA; pyruvate dehydrogenase E1 component subunit beta: KIK02_19500.
3. [Dihydrolipoyllysine-residue acetyltransferase] S-acetyldihydrolipoyllysine <=> Acetyl-CoA + Enzyme N6-(dihydrolipoyl)lysine. Acetyl-CoA + Enzyme N6-(dihydrolipoyl)lysine <=> CoA + [Dihydrolipoyllysine-residue acetyltransferase] S-acetyldihydrolipoyllysine (R02569, EC 2.3.1.12). Catalysed by pyruvate dehydrogenase E2 component (dihydrolipoyllysine-residue acetyltransferase): KIK02_03580.
Alternative to steps 1-3: Pyruvate => Acetyl-CoA. Pyruvate + CoA + NAD+ <=> Acetyl-CoA + CO2 + NADH + H+ (R00209, EC 1.2.1.104). Catalysed by pyruvate dehydrogenase E1 component subunit alpha: pdhA; pyruvate dehydrogenase E1 component subunit beta: KIK02_19500; dihydrolipoyl dehydrogenase: lpdA (KIK02_14440); pyruvate dehydrogenase E2 component (dihydrolipoyllysine-residue acetyltransferase): KIK02_03580. Alternatively: 2 Reduced ferredoxin + Acetyl-CoA + CO2 + 2 H+ <=> 2 Oxidized ferredoxin + Pyruvate + CoA (R01196, EC 1.2.7.1). Catalysed by pyruvate-ferredoxin/flavodoxin oxidoreductase: nifJ (KIK02_12020). Alternatively: Pyruvate + CoA + Oxidized flavodoxin <=> Acetyl-CoA + CO2 + Reduced flavodoxin (R10866, EC 1.2.8.1). Catalysed by pyruvate-ferredoxin/flavodoxin oxidoreductase: nifJ.
4. Enzyme N6-(dihydrolipoyl)lysine <=> Enzyme N6-(lipoyl)lysine. Enzyme N6-(dihydrolipoyl)lysine + NAD+ <=> Enzyme N6-(lipoyl)lysine + NADH + H+ (R07618, EC 1.8.1.4). Catalysed by dihydrolipoyl dehydrogenase: lpdA.

Further reactions
beta-D-Glucose => beta-D-Glucose 6-phosphate. ATP + beta-D-Glucose <=> ADP + beta-D-Glucose 6-phosphate (R01600, EC 2.7.1.2). Catalysed by glucokinase: KIK02_00490; glucokinase: KIK02_14215.
beta-D-Glucose => beta-D-Glucose 6-phosphate. Polyphosphate + beta-D-Glucose <=> Polyphosphate + beta-D-Glucose 6-phosphate (R02187, EC 2.7.1.63). Catalysed by polyphosphate glucokinase: KIK02_07030.
alpha-D-Glucose 6-phosphate <=> beta-D-Glucose 6-phosphate (R02739, EC 5.3.1.9). Catalysed by glucose-6-phosphate isomerase: KIK02_00495.
alpha-D-Glucose 6-phosphate <=> beta-D-Fructose 6-phosphate (R02740, EC 5.3.1.9). Catalysed by glucose-6-phosphate isomerase: KIK02_00495.
D-Fructose 6-phosphate <=> D-Fructose 1,6-bisphosphate. Diphosphate + D-Fructose 6-phosphate <=> Orthophosphate + D-Fructose 1,6-bisphosphate (R00764, EC 2.7.1.90). Catalysed by ATP-dependent phosphofructokinase / diphosphate-dependent phosphofructokinase: KIK02_08900, KIK02_12010, KIK02_20980.
D-Glyceraldehyde 3-phosphate => 3-Phospho-D-glycerate. D-Glyceraldehyde 3-phosphate + NADP+ + H2O <=> 3-Phospho-D-glycerate + NADPH + H+ (R01058, EC 1.2.1.9). Catalysed by glyceraldehyde-3-phosphate dehydrogenase (NADP+): KIK02_07735.
Pyruvate <=> Phosphoenolpyruvate. ATP + Pyruvate + H2O <=> AMP + Phosphoenolpyruvate + Orthophosphate (R00199, EC 2.7.9.2). Catalysed by pyruvate, water dikinase: KIK02_11330, ppsA (KIK02_11570), ppsA (KIK02_12085), KIK02_19425.
Acetate => Acetyl-CoA. ATP + Acetate + CoA <=> AMP + Diphosphate + Acetyl-CoA (R00235, EC 6.2.1.1). Catalysed by acetyl-CoA synthetase: acs (KIK02_01565), acs (KIK02_03515).
Acetaldehyde <=> Acetate. Acetaldehyde + NAD+ + H2O <=> Acetate + NADH + H+ (R00710, EC 1.2.1.3). Catalysed by aldehyde dehydrogenase (NAD+): KIK02_04275.
Ethanol <=> Acetaldehyde. Ethanol + NAD+ <=> Acetaldehyde + NADH + H+ (R00754, EC 1.1.1.1). Catalysed by S-(hydroxymethyl)glutathione dehydrogenase / alcohol dehydrogenase: KIK02_06825; acetaldehyde dehydrogenase / alcohol dehydrogenase: adhE (KIK02_12055); alcohol dehydrogenase, propanol-preferring: KIK02_02910.
D-Glucose 1-phosphate <=> alpha-D-Glucose 6-phosphate (R00959, EC 5.4.2.2). Catalysed by phosphoglucomutase: KIK02_00500, KIK02_23910.

The pathway described above: Glycolysis / Gluconeogenesis - Leptodesmis sichuanensis
KEGG pathway lsc00010
Class: Metabolism > Carbohydrate metabolism

Modules complete in this genome
Glycolysis, core module involving three-carbon compounds (M00002)
Gluconeogenesis, oxaloacetate => fructose-6P (M00003)
Glycolysis (Embden-Meyerhof pathway), glucose => pyruvate (M00001)
Pyruvate oxidation, pyruvate => acetyl-CoA (M00307)
